# Phytohormone action > jasmonic acid > biosynthesis > 13-lipoxygenase (LOX)

Organism: Triticum aestivum
Source: MapMan bin assignment (PLAZA 5.0)

Genes assigned to this bin (19):
- LOC123045591 (putative lipoxygenase 5)
- LOC123053431 (putative lipoxygenase 5)
- LOC123084716 (probable lipoxygenase 6)
- LOC123093384 (probable lipoxygenase 6)
- LOC123098654 (probable lipoxygenase 6)
- LOC123101959 (lipoxygenase 2.1, chloroplastic)
- LOC123110078 (lipoxygenase 2.1, chloroplastic)
- LOC123114594 (lipoxygenase 2.2, chloroplastic-like)
- LOC123119080 (lipoxygenase 2.1, chloroplastic)
- LOC123119305 (lipoxygenase 2.2, chloroplastic)
- LOC123132647 (lipoxygenase 2.3, chloroplastic)
- LOC123136741 (lipoxygenase 2.3, chloroplastic)
- LOC123142935 (lipoxygenase 2.2, chloroplastic)
- LOC123144225 (lipoxygenase 2.3, chloroplastic)
- LOC123152042 (probable lipoxygenase 8, chloroplastic)
- LOC123159032 (probable lipoxygenase 8, chloroplastic)
- LOC123169172 (probable lipoxygenase 8, chloroplastic)
- LOC123189338 (putative lipoxygenase 5)
- TraesCS4D03G0806500

Identifier: 11.7.1.2
Parent bin: Phytohormone action > jasmonic acid > biosynthesis
